Streptococcus thermophilus CBC-S77: enzymatic reactions outside pathways, EC 1.18

Source: Streptococcus_thermophilus_CBC_S77_PGDB

Reactions:
- NADP+ [out] + H+ [out] + 2 reduced ferredoxin [iron-sulfur] cluster [out] <=> 2 oxidized ferredoxin [iron-sulfur] cluster [out] + NADPH [out] (EC 1.18.1.2; 1.18.1.2-RXN)
   enzyme: Ferredoxin--NADP reductase, encoded by NDNNOAAD_00223
   enzyme: Ferredoxin--NADP reductase 2, encoded by yumC (NDNNOAAD_01257)
